# Cell wall organisation > hemicellulose > heteromannan

Organism: Chlamydomonas reinhardtii
Source: MapMan bin assignment (PLAZA 5.0)

Cell wall organisation > hemicellulose > heteromannan > modification and degradation (3):
CHLRE_01g048350v5, CHLRE_02g098000v5, CHLRE_07g343933v5

Identifier: 21.2.3
Parent bin: Cell wall organisation > hemicellulose
Child terms with annotated genes: Cell wall organisation > hemicellulose > heteromannan > modification and degradation (3)
